Solute transport > channels > AMT family > ammonium transporter (AMT1)
Secale cereale, MapMan bin assignment (PLAZA 5.0)

Identifier: 24.3.4.1
Parent bin: Solute transport > channels > AMT family

Genes assigned to this bin (2):
- GWHGASIY009542
- GWHGASIY032179
